MapMan bin: RNA biosynthesis > RNA polymerase III-dependent transcription
Species: Pisum sativum
Database: MapMan bin assignment (PLAZA 5.0)
Identifier: 15.4
Parent bin: RNA biosynthesis
Child terms with annotated genes: RNA biosynthesis > RNA polymerase III-dependent transcription > TATA-box-binding protein (TBP) (8); RNA biosynthesis > RNA polymerase III-dependent transcription > transcription factor (TFIIIa) (2); RNA biosynthesis > RNA polymerase III-dependent transcription > TFIIIb transcription factor complex (5); RNA biosynthesis > RNA polymerase III-dependent transcription > TFIIIc transcription factor complex (8); RNA biosynthesis > RNA polymerase III-dependent transcription > TFIIIe transcription factor complex (3); RNA biosynthesis > RNA polymerase III-dependent transcription > TFIIIf transcription factor heterodimer (5); RNA biosynthesis > RNA polymerase III-dependent transcription > regulatory protein (MAF1) (1)

RNA biosynthesis > RNA polymerase III-dependent transcription > TATA-box-binding protein (TBP) (8):
- Psat0s1135g0040
- Psat0s1135g0240
- Psat0s3527g0040
- Psat2g055000
- Psat2g086560
- Psat3g121040
- Psat5g121280
- Psat7g230160

RNA biosynthesis > RNA polymerase III-dependent transcription > transcription factor (TFIIIa) (2):
- Psat0s935g0040
- Psat5g221680

RNA biosynthesis > RNA polymerase III-dependent transcription > TFIIIb transcription factor complex (5):
- Psat7g051640
- Psat5g080560
- Psat3g086240
- Psat7g051160
- Psat3g086200

RNA biosynthesis > RNA polymerase III-dependent transcription > TFIIIc transcription factor complex (8):
Psat0s2166g0160, Psat0s1819g0040, Psat3g143480, Psat0s3379g0040, Psat1g221920, Psat5g267240, Psat5g245080, Psat1g003120

RNA biosynthesis > RNA polymerase III-dependent transcription > TFIIIe transcription factor complex (3):
Psat6g198360, Psat4g001640, Psat6g044520

RNA biosynthesis > RNA polymerase III-dependent transcription > TFIIIf transcription factor heterodimer (5):
Psat2g160960, Psat2g161000, Psat3g167120, Psat6g143520, Psat6g143720

RNA biosynthesis > RNA polymerase III-dependent transcription > regulatory protein (MAF1) (1):
Psat6g222200
